Organism: Phyllostachys edulis
Source: MapMan bin assignment (PLAZA 5.0)

Genes assigned to this bin (7):
PH02Gene08600 PH02Gene36586 PH02Gene06459 PH02Gene10005 PH02Gene01028 PH02Gene27572 PH02Gene33747

MapMan bin: Amino acid metabolism > biosynthesis > shikimate family > shikimate pathway > shikimate kinase
Identifier: 4.1.5.1.4
Parent bin: Amino acid metabolism > biosynthesis > shikimate family > shikimate pathway
